Biosynthesis of vancomycin group antibiotics - Nostoc sphaeroides
KEGG pathway nsh01055
Organism: Nostoc sphaeroides (Prokaryotes > Bacteria > Cyanobacteriota > Nostoc)
Genes are placed on KEGG's reference pathway by orthology. The organism may not use every step.
Class: Metabolism > Metabolism of terpenoids and polyketides

## Reactions
dTDP-glucose => dTDP-4-oxo-6-deoxy-D-glucose. dTDP-glucose <=> dTDP-4-oxo-6-deoxy-D-glucose + H2O (R06513, EC 4.2.1.46). Catalysed by dTDP-glucose 4,6-dehydratase: GXM_05002.
(S)-4-Hydroxymandelate => 4-Hydroxyphenylglyoxylate. (S)-4-Hydroxymandelate + Oxygen <=> 4-Hydroxyphenylglyoxylate + Hydrogen peroxide (R06633, EC 1.1.3.46). Catalysed by 4-hydroxymandelate oxidase: GXM_03321.
